# Cationic antimicrobial peptide (CAMP) resistance - Campylobacter armoricus
KEGG pathway carm01503
Organism: Campylobacter armoricus (Prokaryotes > Bacteria > Campylobacterota > Campylobacter)
Projected from a reference pathway through KEGG orthologs, so not all of it need apply to this organism.
Class: Human Diseases > Drug resistance: antimicrobial

Interactions and regulation (reference wiring, genes placed by orthology)
* cmeA/CARM_1010 [acrA] binds cmeB/CARM_1011 [acrB].
* The complex of cmeA/CARM_1010 [acrA] + cmeB/CARM_1011 [acrB] binds CARM_1009 [tolC].
* lpxA activates KDO2-lipid A.

Genes
* lpxA (CARM_1433): UDP-N-acetylglucosamine acyltransferase [K00677; EC 2.3.1.129]
* amiA (CARM_0683): N-acetylmuramoyl-L-alanine amidase [K01448; EC 3.5.1.28]
* CARM_1010: membrane fusion protein, multidrug efflux system [K03585]
* cmeA (CARM_1634): membrane fusion protein, multidrug efflux system [K03585]
* eptC (CARM_1573): phosphoethanolamine transferase [K03760; EC 2.7.8.43]
* htrA (CARM_0855): periplasmic heat shock serine protease HtrA, Do family [K04771; EC 3.4.21.107]
* CARM_1009: outer membrane protein [K12340]
* CARM_1011: multidrug efflux pump [K18138]
* cmeB (CARM_1635): multidrug efflux pump [K18138]
